Organism: Synechococcus sp. PCC 11901
Source: CyanoCyc_PCC11901 (gene list; steps from MetaCyc) (computationally predicted pathway/genome database)

Reactions in order:
1. ATP + 5-phospho-α-D-ribose 1-diphosphate <=> 1-(5-phospho-β-D-ribosyl)-ATP + diphosphate (EC 2.4.2.17)
2. 1-(5-phospho-β-D-ribosyl)-ATP + H2O => 1-(5-phospho-β-D-ribosyl)-AMP + diphosphate + H+ (EC 3.6.1.31)
3. 1-(5-phospho-β-D-ribosyl)-AMP + H2O => 1-(5-phospho-β-D-ribosyl)-5-[(5-phosphoribosylamino)methylideneamino]imidazole-4-carboxamide (EC 3.5.4.19)
4. 1-(5-phospho-β-D-ribosyl)-5-[(5-phosphoribosylamino)methylideneamino]imidazole-4-carboxamide => phosphoribulosylformimino-AICAR-phosphate (EC 5.3.1.16)
5. phosphoribulosylformimino-AICAR-phosphate + L-glutamine => H+ + L-glutamate + D-erythro-1-(imidazol-4-yl)-glycerol 3-phosphate + 5-amino-1-(5-phospho-D-ribosyl)imidazole-4-carboxamide (EC 4.3.2.10)
6. D-erythro-1-(imidazol-4-yl)-glycerol 3-phosphate => 3-(imidazol-4-yl)-2-oxopropyl phosphate + H2O (EC 4.2.1.19)
7. 3-(imidazol-4-yl)-2-oxopropyl phosphate + L-glutamate <=> L-histidinol phosphate + 2-oxoglutarate (EC 2.6.1.9)
8. L-histidinol phosphate + H2O => histidinol + phosphate (EC 3.1.3.15; location: periplasm (sensu Gram-negative Bacteria), cytosol)
9. histidinol + NAD+ <=> H+ + histidinal + NADH (EC 1.1.1.23)
10. histidinal + NAD+ + H2O => 2 H+ + L-histidine + NADH (EC 1.1.1.23)

Genes (9): FEK30_RS14520, FEK30_RS06640, FEK30_RS14235, FEK30_RS12455, FEK30_RS02260, FEK30_RS13780, FEK30_RS06515, FEK30_RS07190, FEK30_RS07195

The pathway described above is: L-histidine biosynthesis

Identifier: HISTSYN-PWY
Pathway class: L-histidine Biosynthesis
Part of: superpathway of histidine, purine, and pyrimidine biosynthesis
Linked pathways: 5-amino-1-(5-phospho-D-ribosyl)imidazole-4-carboxamide -> Inosine-5'-phosphate Biosynthesis; 5-phospho-α-D-ribose 1-diphosphate -> PRPP biosynthesis
Expected taxonomic range: Archaea; Fungi; Viridiplantae; Bacteria
